Organism: Burhinus bistriatus. Proteins placed by automatic annotation (unreviewed entries).

Sub-pathway: (R)-mevalonate from acetyl-CoA
Step 2 of 3: hydroxymethylglutaryl-CoA synthase (EC 2.3.3.10). Genes: Hmgcs1_0 (BURBIS_R10186, A0A7K4SJR6), Hmgcs1_1 (BURBIS_R05736, A0A7K4SNW9), Hmgcs2 (BURBIS_R00575, A0A7K4TG69)
  acetoacetyl-CoA + acetyl-CoA + H2O = (3S)-3-hydroxy-3-methylglutaryl-CoA + CoA + H(+) [RHEA:10188]

Pathway: (R)-mevalonate biosynthesis (metabolic intermediate biosynthesis) in Burhinus bistriatus.
